# GSVIVG01007731001 targets

Organism: Vitis vinifera
Source: PlantRegMap
Method: promoter scan with the factor's binding motif, no further support

Genes with the motif in their promoter (128):
GSVIVG01000073001, GSVIVG01001065001, GSVIVG01001180001, GSVIVG01001181001, GSVIVG01001533001, GSVIVG01001918001, GSVIVG01002019001, GSVIVG01002630001, GSVIVG01003175001, GSVIVG01004808001, GSVIVG01004815001, GSVIVG01004920001, GSVIVG01005162001, GSVIVG01007337001, GSVIVG01007995001, GSVIVG01008567001, GSVIVG01008718001, GSVIVG01008882001, GSVIVG01008897001, GSVIVG01008921001, GSVIVG01008936001, GSVIVG01008960001, GSVIVG01009023001, GSVIVG01009147001, GSVIVG01009361001,
GSVIVG01009650001, GSVIVG01009969001, GSVIVG01010471001, GSVIVG01010626001, GSVIVG01010650001, GSVIVG01010945001, GSVIVG01011325001, GSVIVG01011643001, GSVIVG01011963001, GSVIVG01012155001, GSVIVG01012224001, GSVIVG01012615001, GSVIVG01012807001, GSVIVG01014523001, GSVIVG01014613001, GSVIVG01014646001, GSVIVG01014681001, GSVIVG01014924001, GSVIVG01015014001, GSVIVG01015219001, GSVIVG01015415001, GSVIVG01016323001, GSVIVG01016639001, GSVIVG01016968001, GSVIVG01017409001,
GSVIVG01017942001, GSVIVG01017963001, GSVIVG01018021001, GSVIVG01018427001, GSVIVG01018804001, GSVIVG01018805001, GSVIVG01019834001, GSVIVG01020068001, GSVIVG01020155001, GSVIVG01020367001, GSVIVG01020574001, GSVIVG01021001001, GSVIVG01021149001, GSVIVG01021374001, GSVIVG01021889001, GSVIVG01021922001, GSVIVG01021997001, GSVIVG01022068001, GSVIVG01022917001, GSVIVG01023116001, GSVIVG01023201001, GSVIVG01023528001, GSVIVG01024058001, GSVIVG01024455001, GSVIVG01024710001,
GSVIVG01024823001, GSVIVG01024899001, GSVIVG01024927001, GSVIVG01025025001, GSVIVG01025071001, GSVIVG01025169001, GSVIVG01025315001, GSVIVG01025585001, GSVIVG01025788001, GSVIVG01025803001, GSVIVG01025857001, GSVIVG01026088001, GSVIVG01027496001, GSVIVG01027504001, GSVIVG01027525001, GSVIVG01027562001, GSVIVG01027582001, GSVIVG01028704001, GSVIVG01028844001, GSVIVG01029930001, GSVIVG01030235001, GSVIVG01030459001, GSVIVG01030477001, GSVIVG01031444001, GSVIVG01031610001,
GSVIVG01031644001, GSVIVG01031759001, GSVIVG01032492001, GSVIVG01032984001, GSVIVG01033058001, GSVIVG01033260001, GSVIVG01033550001, GSVIVG01034099001, GSVIVG01034160001, GSVIVG01034174001, GSVIVG01034547001, GSVIVG01034637001, GSVIVG01034638001, GSVIVG01035340001, GSVIVG01036152001, GSVIVG01036432001, GSVIVG01036507001, GSVIVG01036664001, GSVIVG01036688001, GSVIVG01037452001, GSVIVG01037626001, GSVIVG01037712001, GSVIVG01037773001, GSVIVG01037973001, GSVIVG01038069001,
GSVIVG01038111001, GSVIVG01038651001, GSVIVG01038751001
